Pathway: Nitrotoluene degradation - Dehalogenimonas sp. WBC-2
KEGG pathway dew00633
Organism: Dehalogenimonas sp. WBC-2 (Prokaryotes > Bacteria > Chloroflexota > Dehalogenimonas)
The steps and any description are KEGG's general ones. This genome's genes are matched to them by orthology.
Class: Metabolism > Xenobiotics biodegradation and metabolism

[Reactions]
* 2,4-Diamino-6-nitrotoluene <=> 2,4-Diamino-6-hydroxylaminotoluene (R08034, EC 1.12.99.6, 1.2.7.1). Catalysed by pyruvate ferredoxin oxidoreductase alpha subunit: DGWBC_1029; pyruvate ferredoxin oxidoreductase beta subunit: DGWBC_1028; pyruvate ferredoxin oxidoreductase delta subunit: DGWBC_1030; pyruvate ferredoxin oxidoreductase gamma subunit: DGWBC_1031; anaerobic carbon-monoxide dehydrogenase iron sulfur subunit: cooF (DGWBC_0687); hydrogenase small subunit: DGWBC_0127, DGWBC_0299.
